Methane metabolism - Gimesia maris
KEGG pathway gmr00680
Organism: Gimesia maris (Prokaryotes > Bacteria > Planctomycetota > Gimesia)
Genes are placed on KEGG's reference pathway by orthology. The organism may not use every step.
Class: Metabolism > Energy metabolism

Methane is metabolized principally by methanotrophs and methanogens in the global carbon cycle. Methanotrophs consume methane as the only source of carbon, while methanogens produce methane as a metabolic byproduct. Methylotrophs, which are microorganisms that can obtain energy for growth by oxidizing one-carbon compounds, such as methanol and methane, are situated between methanotrophs and methanogens. Methanogens can obtain energy for growth by converting a limited number of substrates to methane under anaerobic conditions. Three types of methanogenic pathways are known: CO2 to methane, methanol to methane, and acetate to methane. Methanogens use 2-mercaptoethanesulfonate (CoM; coenzyme M) as the terminal methyl carrier in methanogenesis and have four enzymes for CoM biosynthesis. Coenzyme B-Coenzyme M heterodisulfide reductase (Hdr), requiring for the final reaction steps of methanogenic pathway, is divided into two types: cytoplasmic HdrABC in most methanogens and membrane-bound HdrED in Methanosarcina species. In methanotrophs and methyltrophs methane is oxidized to form formaldehyde, which is at the diverging point for further oxidation to CO2 for energy source and assimilation for biosynthesis. There are three pathways that convert formaldehyde to C2 or C3 compounds: serine pathway, ribulose monophosphate pathway, and xylulose monophosphate pathway. The first two pathways are found in prokaryotes and the third is found in yeast. As a special case of methylotrophs, various amines can be used as carbon sources in trimethylamine metabolism.

## Formaldehyde assimilation, serine pathway (module M00346, partly present)
1. Glycine => L-Serine. 5,10-Methylenetetrahydrofolate + Glycine + H2O <=> Tetrahydrofolate + L-Serine (R00945, EC 2.1.2.1). Catalysed by glycine hydroxymethyltransferase: glyA (GmarT_22570).
2. L-Serine => Hydroxypyruvate. L-Serine + Glyoxylate <=> Hydroxypyruvate + Glycine (R00588, EC 2.6.1.45). Catalysed by alanine-glyoxylate transaminase / serine-glyoxylate transaminase / serine-pyruvate transaminase: pucG (GmarT_49220).
3. Hydroxypyruvate => D-Glycerate. Reaction R01388. No gene is listed for this step.
4. D-Glycerate => 2-Phospho-D-glycerate. D-Glycerate + ATP <=> 2-Phospho-D-glycerate + ADP (R08572, EC 2.7.1.165). Catalysed by glycerate 2-kinase: ttuD (GmarT_10210).
5. 2-Phospho-D-glycerate <=> Phosphoenolpyruvate. 2-Phospho-D-glycerate <=> Phosphoenolpyruvate + H2O (R00658, EC 4.2.1.11). Catalysed by enolase 1/2/3: eno_1 (GmarT_34890), eno_2 (GmarT_57620).
6. Phosphoenolpyruvate => Oxaloacetate. Reaction R00345. No gene is listed for this step.
7. Oxaloacetate => (S)-Malate. (S)-Malate + NAD+ <=> Oxaloacetate + NADH + H+ (R00342, EC 1.1.1.37). Catalysed by malate dehydrogenase: mdh_2 (GmarT_36500).
8. (S)-Malate => L-Malyl-CoA. Reaction R01256. No gene is listed for this step.
9. L-Malyl-CoA => Glyoxylate. Reaction R00473. No gene is listed for this step.
10. Glyoxylate => Glycine. Reaction R00588 (pucG), as in step 2 of module M00346.

## Methanofuran biosynthesis (module M00935, partly present)
1. D-Glyceraldehyde 3-phosphate => (5-Formylfuran-3-yl)methyl phosphate. (5-Formylfuran-3-yl)methyl phosphate + Orthophosphate + 2 H2O <=> 2 D-Glyceraldehyde 3-phosphate (R10935, EC 4.2.3.153). Catalysed by (5-formylfuran-3-yl)methyl phosphate synthase: GmarT_37070.
2. (5-Formylfuran-3-yl)methyl phosphate => [5-(Aminomethyl)furan-3-yl]methyl phosphate. Reaction R11038. No gene is listed for this step.
3. [5-(Aminomethyl)furan-3-yl]methyl phosphate => [5-(Aminomethyl)furan-3-yl]methyl diphosphate. [5-(Aminomethyl)furan-3-yl]methyl phosphate + ATP <=> [5-(Aminomethyl)furan-3-yl]methyl diphosphate + ADP (R11039, EC 2.7.4.31). Catalysed by 5-(aminomethyl)-3-furanmethanol phosphate kinase: pyrH_2 (GmarT_46960).
4. New starting compound: L-Tyrosine => Tyramine. Reaction R00736. No gene is listed for this step.
5. Tyramine => gamma-Glutamyltyramine. ATP + Tyramine + L-Glutamate <=> ADP + Orthophosphate + gamma-Glutamyltyramine (R10902, EC 6.3.4.24). Catalysed by tyramine---L-glutamate ligase: GmarT_45480.
6. [5-(Aminomethyl)furan-3-yl]methyl diphosphate + gamma-Glutamyltyramine => (4-{4-[2-(gamma-L-Glutamylamino)ethyl]phenoxymethyl}furan-2-yl)methanamine. [5-(Aminomethyl)furan-3-yl]methyl diphosphate + gamma-Glutamyltyramine <=> (4-{4-[2-(gamma-L-Glutamylamino)ethyl]phenoxymethyl}furan-2-yl)methanamine + Diphosphate (R11040, EC 2.5.1.131). Catalysed by (4-(4-[2-(gamma-L-glutamylamino)ethyl]phenoxymethyl)furan-2-yl)methanamine synthase: GmarT_45470.

## Formaldehyde assimilation, ribulose monophosphate pathway (module M00345, partly present)
1. D-Ribulose 5-phosphate + Formaldehyde <=> D-arabino-Hex-3-ulose 6-phosphate (R05338, EC 4.1.2.43). Catalysed by 3-hexulose-6-phosphate synthase: hxlA (GmarT_59230).
2. D-arabino-Hex-3-ulose 6-phosphate => D-Fructose 6-phosphate. Reaction R05339. No gene is listed for this step.
3. D-Fructose 6-phosphate => D-Fructose 1,6-bisphosphate. ATP + D-Fructose 6-phosphate <=> ADP + D-Fructose 1,6-bisphosphate (R00756, EC 2.7.1.11). Catalysed by ATP-dependent phosphofructokinase / diphosphate-dependent phosphofructokinase: pfp (GmarT_03490), pfkA1 (GmarT_23150), pfkA (GmarT_30020).
4. D-Fructose 1,6-bisphosphate <=> D-Glyceraldehyde 3-phosphate. D-Fructose 1,6-bisphosphate <=> Glycerone phosphate + D-Glyceraldehyde 3-phosphate (R01068, EC 4.1.2.13). Catalysed by fructose-bisphosphate aldolase, class I: GmarT_42680; fructose-bisphosphate aldolase, class II: fba (GmarT_10280).

## Serine biosynthesis, glycerate-3P => serine (module M00020, partly present)
1. 3-Phospho-D-glycerate => 3-Phosphonooxypyruvate. 3-Phospho-D-glycerate + NAD+ <=> 3-Phosphonooxypyruvate + NADH + H+ (R01513, EC 1.1.1.95). Catalysed by D-3-phosphoglycerate dehydrogenase / 2-oxoglutarate reductase: serA_2 (GmarT_04030), hprA_1 (GmarT_43560).
2. 3-Phosphonooxypyruvate => O-Phospho-L-serine. O-Phospho-L-serine + 2-Oxoglutarate <=> 3-Phosphonooxypyruvate + L-Glutamate (R04173, EC 2.6.1.52). Catalysed by phosphoserine aminotransferase: serC (GmarT_35580).
3. O-Phospho-L-serine => L-Serine. Reaction R00582. No gene is listed for this step.

## Further reactions
* CO2 => Formylmethanofuran. Formylmethanofuran + 2 Oxidized ferredoxin + H2O <=> Methanofuran + 2 Reduced ferredoxin + CO2 + 2 H+ (R03015, EC 1.2.7.12). Catalysed by formylmethanofuran dehydrogenase subunit A: fhcA (GmarT_38790); formylmethanofuran dehydrogenase subunit B: GmarT_27960; formylmethanofuran dehydrogenase subunit C: fhcC (GmarT_20640).
* Formylmethanofuran => 5-Formyl-5,6,7,8-tetrahydromethanopterin. Formylmethanofuran + 5,6,7,8-Tetrahydromethanopterin <=> Methanofuran + 5-Formyl-5,6,7,8-tetrahydromethanopterin (R03390, EC 2.3.1.101). Catalysed by formylmethanofuran--tetrahydromethanopterin N-formyltransferase: fhcD (GmarT_39510).
* 5-Formyl-5,6,7,8-tetrahydromethanopterin <=> 5,10-Methenyltetrahydromethanopterin. 5,10-Methenyltetrahydromethanopterin + H2O <=> 5-Formyl-5,6,7,8-tetrahydromethanopterin + H+ (R03464, EC 3.5.4.27). Catalysed by methenyltetrahydromethanopterin cyclohydrolase: mch (GmarT_12110).
* Acetate <=> Acetyl phosphate. ATP + Acetate <=> ADP + Acetyl phosphate (R00315, EC 2.7.2.1). Catalysed by acetate kinase: ackA (GmarT_50980).
* Acetate <=> Acetyl-CoA. ATP + Acetate + CoA <=> AMP + Diphosphate + Acetyl-CoA (R00235, EC 6.2.1.1). Catalysed by acetyl-CoA synthetase: acsA (GmarT_01440), acs (GmarT_36840).
* (2R)-O-Phospho-3-sulfolactate => (2R)-3-Sulfolactate. (2R)-O-Phospho-3-sulfolactate + H2O <=> (2R)-3-Sulfolactate + Orthophosphate (R05789, EC 3.1.3.71). Catalysed by 2-phosphosulfolactate phosphatase: comB (GmarT_22710).
* (2R)-3-Sulfolactate => 3-Sulfopyruvate. (2R)-3-Sulfolactate + NAD+ <=> 3-Sulfopyruvate + NADH + H+ (R07136, EC 1.1.1.37). Catalysed by malate dehydrogenase: mdh_2.
* L-Serine => 5,10-Methylenetetrahydromethanopterin. L-Serine + 5,6,7,8-Tetrahydromethanopterin <=> 5,10-Methylenetetrahydromethanopterin + Glycine + H2O (R09099, EC 2.1.2.1). Catalysed by glycine hydroxymethyltransferase: glyA.
* 5,10-Methylenetetrahydromethanopterin => 5,10-Methenyltetrahydromethanopterin. 5,10-Methylenetetrahydromethanopterin + NADP+ <=> 5,10-Methenyltetrahydromethanopterin + NADPH (R08059, EC 1.5.1.-). Catalysed by methylenetetrahydrofolate/methylenetetrahydromethanopterin dehydrogenase (NADP+): mtdA (GmarT_10990).
* 2-Phospho-D-glycerate <=> 3-Phospho-D-glycerate (R01518, EC 5.4.2.12). Catalysed by 2,3-bisphosphoglycerate-independent phosphoglycerate mutase: GmarT_49550, GmarT_60010.
* Formylmethanofuran => Formate. Formylmethanofuran + H2O <=> Formate + Methanofuran (R08060, EC 1.2.7.12). Catalysed by formylmethanofuran dehydrogenase subunit A: fhcA; formylmethanofuran dehydrogenase subunit B: GmarT_27960; formylmethanofuran dehydrogenase subunit C: fhcC.
* Pyruvate => Phosphoenolpyruvate. ATP + Pyruvate + H2O <=> AMP + Phosphoenolpyruvate + Orthophosphate (R00199, EC 2.7.9.2). Catalysed by pyruvate, water dikinase: ppsA_1 (GmarT_18930), ppsA_2 (GmarT_23940).
* 5,6,7,8-Tetrahydromethanopterin + Formaldehyde => 5,10-Methylenetetrahydromethanopterin. 5,6,7,8-Tetrahydromethanopterin + Formaldehyde <=> 5,10-Methylenetetrahydromethanopterin + H2O (R08058, EC 4.2.1.147). Catalysed by 5,6,7,8-tetrahydromethanopterin hydro-lyase: fae_1 (GmarT_10980), fae_2 (GmarT_49910).
